# Fatty acid degradation - Apium graveolens (celery)
KEGG pathway agrv00071
Organism: Apium graveolens (celery) (Eukaryotes > Plants > Eudicots > Parsley family)
Projected from a reference pathway through KEGG orthologs, so not all of it need apply to this organism.
Only part of this genome's gene assignments is listed here.
Class: Metabolism > Lipid metabolism

beta-Oxidation (module M00087, complete in this genome)
1) Palmitoyl-CoA => trans-Hexadec-2-enoyl-CoA. Palmitoyl-CoA + FAD <=> trans-Hexadec-2-enoyl-CoA + FADH2 (R01279, EC 1.3.8.7). Catalysed by acyl-CoA dehydrogenase: 141703133.
2) trans-Hexadec-2-enoyl-CoA <=> (S)-3-Hydroxyhexadecanoyl-CoA. (S)-3-Hydroxyhexadecanoyl-CoA <=> trans-Hexadec-2-enoyl-CoA + H2O (R04738, EC 4.2.1.17). Catalysed by enoyl-CoA hydratase: 141678146.
3) (S)-3-Hydroxyhexadecanoyl-CoA <=> 3-Oxopalmitoyl-CoA. Reaction R04737.
4) 3-Oxopalmitoyl-CoA <=> Tetradecanoyl-CoA + Acetyl-CoA. Tetradecanoyl-CoA + Acetyl-CoA <=> CoA + 3-Oxopalmitoyl-CoA (R03991, EC 2.3.1.16). Catalysed by acetyl-CoA acyltransferase 1: 141672440.
5) Tetradecanoyl-CoA => trans-Tetradec-2-enoyl-CoA. Tetradecanoyl-CoA + FAD <=> trans-Tetradec-2-enoyl-CoA + FADH2 (R03990, EC 1.3.8.7). Catalysed by acyl-CoA dehydrogenase: 141703133.
6) trans-Tetradec-2-enoyl-CoA <=> (S)-3-Hydroxytetradecanoyl-CoA. (S)-3-Hydroxytetradecanoyl-CoA <=> trans-Tetradec-2-enoyl-CoA + H2O (R04740, EC 4.2.1.17). Catalysed by enoyl-CoA hydratase: 141678146.
7) (S)-3-Hydroxytetradecanoyl-CoA <=> 3-Oxotetradecanoyl-CoA. Reaction R04739.
8) 3-Oxotetradecanoyl-CoA <=> Lauroyl-CoA + Acetyl-CoA. Lauroyl-CoA + Acetyl-CoA <=> CoA + 3-Oxotetradecanoyl-CoA (R03858, EC 2.3.1.16). Catalysed by acetyl-CoA acyltransferase 1: 141672440.
9) Lauroyl-CoA => 2-trans-Dodecenoyl-CoA. Lauroyl-CoA + FAD <=> 2-trans-Dodecenoyl-CoA + FADH2 (R03857, EC 1.3.8.7). Catalysed by acyl-CoA dehydrogenase: 141703133.
10) 2-trans-Dodecenoyl-CoA <=> (S)-3-Hydroxydodecanoyl-CoA. (S)-3-Hydroxydodecanoyl-CoA <=> 2-trans-Dodecenoyl-CoA + H2O (R04170, EC 4.2.1.17). Catalysed by enoyl-CoA hydratase: 141678146.
11) (S)-3-Hydroxydodecanoyl-CoA <=> 3-Oxododecanoyl-CoA. Reaction R04741.
12) 3-Oxododecanoyl-CoA <=> Decanoyl-CoA + Acetyl-CoA. Decanoyl-CoA + Acetyl-CoA <=> CoA + 3-Oxododecanoyl-CoA (R04742, EC 2.3.1.16). Catalysed by acetyl-CoA acyltransferase 1: 141672440.
13) Decanoyl-CoA => trans-Dec-2-enoyl-CoA. Decanoyl-CoA + FAD <=> trans-Dec-2-enoyl-CoA + FADH2 (R04754, EC 1.3.8.7). Catalysed by acyl-CoA dehydrogenase: 141703133.
14) trans-Dec-2-enoyl-CoA <=> (S)-Hydroxydecanoyl-CoA. (S)-Hydroxydecanoyl-CoA <=> trans-Dec-2-enoyl-CoA + H2O (R04744, EC 4.2.1.17). Catalysed by enoyl-CoA hydratase: 141678146.
15) (S)-Hydroxydecanoyl-CoA <=> 3-Oxodecanoyl-CoA. Reaction R04743.
16) 3-Oxodecanoyl-CoA <=> Octanoyl-CoA + Acetyl-CoA. Octanoyl-CoA + Acetyl-CoA <=> CoA + 3-Oxodecanoyl-CoA (R03778, EC 2.3.1.16). Catalysed by acetyl-CoA acyltransferase 1: 141672440.
17) Octanoyl-CoA => trans-Oct-2-enoyl-CoA. Octanoyl-CoA + FAD <=> trans-Oct-2-enoyl-CoA + FADH2 (R03777, EC 1.3.8.7). Catalysed by acyl-CoA dehydrogenase: 141703133.
18) trans-Oct-2-enoyl-CoA <=> (S)-3-Hydroxyoctanoyl-CoA. (S)-3-Hydroxyoctanoyl-CoA <=> trans-Oct-2-enoyl-CoA + H2O (R04746, EC 4.2.1.17). Catalysed by enoyl-CoA hydratase: 141678146.
19) (S)-3-Hydroxyoctanoyl-CoA <=> 3-Oxooctanoyl-CoA. Reaction R04745.
20) 3-Oxooctanoyl-CoA <=> Hexanoyl-CoA + Acetyl-CoA. Hexanoyl-CoA + Acetyl-CoA <=> CoA + 3-Oxooctanoyl-CoA (R04747, EC 2.3.1.16). Catalysed by acetyl-CoA acyltransferase 1: 141672440.
21) Hexanoyl-CoA => trans-Hex-2-enoyl-CoA. Hexanoyl-CoA + FAD <=> trans-Hex-2-enoyl-CoA + FADH2 (R04751, EC 1.3.8.7). Catalysed by acyl-CoA dehydrogenase: 141703133.
22) trans-Hex-2-enoyl-CoA <=> (S)-Hydroxyhexanoyl-CoA. (S)-Hydroxyhexanoyl-CoA <=> trans-Hex-2-enoyl-CoA + H2O (R04749, EC 4.2.1.17). Catalysed by enoyl-CoA hydratase: 141678146.
23) (S)-Hydroxyhexanoyl-CoA <=> 3-Oxohexanoyl-CoA. Reaction R04748.
24) 3-Oxohexanoyl-CoA <=> Butanoyl-CoA + Acetyl-CoA. Acetyl-CoA + Butanoyl-CoA <=> CoA + 3-Oxohexanoyl-CoA (R01177, EC 2.3.1.16). Catalysed by acetyl-CoA acyltransferase 1: 141672440.
25) Butanoyl-CoA => Crotonoyl-CoA. Butanoyl-CoA + FAD <=> FADH2 + Crotonoyl-CoA (R01175, EC 1.3.8.7). Catalysed by acyl-CoA dehydrogenase: 141703133.
26) Crotonoyl-CoA <=> (S)-3-Hydroxybutanoyl-CoA. (S)-3-Hydroxybutanoyl-CoA <=> Crotonoyl-CoA + H2O (R03026, EC 4.2.1.17). Catalysed by enoyl-CoA hydratase: 141678146.
27) (S)-3-Hydroxybutanoyl-CoA <=> Acetoacetyl-CoA. Reaction R01975.
28) Acetoacetyl-CoA <=> Acetyl-CoA. 2 Acetyl-CoA <=> CoA + Acetoacetyl-CoA (R00238, EC 2.3.1.16). Catalysed by acetyl-CoA acyltransferase 1: 141672440.

Further reactions
- Hexadecanoic acid <=> Palmitoyl-CoA. ATP + Hexadecanoic acid + CoA <=> AMP + Palmitoyl-CoA + Diphosphate (R01280, EC 6.2.1.3). Catalysed by long-chain-fatty-acid---CoA ligase: 141680982, 141683780, 141720207.
- cis,cis-3,6-Dodecadienoyl-CoA <=> trans,cis-Lauro-2,6-dienoyl-CoA (R04756, EC 5.3.3.8). Catalysed by Delta3-Delta2-enoyl-CoA isomerase: 141678249.
- Primary alcohol <=> Aldehyde. Primary alcohol + NAD+ <=> Aldehyde + NADH + H+ (R00623, EC 1.1.1.1). Catalysed by alcohol dehydrogenase class-P: 141659734, 141720737.
- Aldehyde <=> Fatty acid. Aldehyde + NAD+ + H2O <=> Fatty acid + NADH + H+ (R00631, EC 1.2.1.3). Catalysed by aldehyde dehydrogenase (NAD+): 141667324; aldehyde dehydrogenase family 7 member A1: 141683373.
- Fatty acid => omega-Hydroxy fatty acid. Fatty acid + Oxygen + [Reduced NADPH---hemoprotein reductase] <=> omega-Hydroxy fatty acid + [Oxidized NADPH---hemoprotein reductase] + H2O (R01348, EC 1.14.14.80). Catalysed by long-chain fatty acid omega-monooxygenase: 141707245; long-chain fatty acid omega-monooxygenase: 141717967.

Modules complete in this genome
- beta-Oxidation, acyl-CoA synthesis (M00086)
- beta-Oxidation (M00087)
